Pathway: Antigen processing and presentation - Physeter macrocephalus (sperm whale)
KEGG pathway pcad04612
Organism: Physeter macrocephalus (sperm whale) (Eukaryotes > Animals > Mammals > Artiodactyla)
Derived from the reference map by orthology, which does not show that the pathway is active here.
Class: Organismal Systems > Immune system

## Interactions and regulation (reference wiring, genes placed by orthology)
  Key: -> activation, -| inhibition, => induced expression, =| repressed expression, --- binding, -+- dissociation, ..> indirect effect, -/- lost interaction, ... state change.
  IFNG -> PSME1 group (PSME1, PSME2, PSME3, 102987950 [PSME2])
  TNF -> PSME1 group
  TAPBP --- 102985933 [MHC1] group (102985933 [MHC1], 102996245 [MHC1], 112064291 [MHC1], 112064292 [MHC1], 112064318 [MHC1]); TAP1/TAP2
  102985933 [MHC1] group ... 102985933 [MHC1] group
  CD8A/CD8B --- 102985933 [MHC1] group
  LGMN -> CD74
  CD74 ... CD74
  CTSB group (CTSB, CTSL, CTSS, 102974923 [CTSL], 102988543 [CTSL], 112067373 [CTSL]) -> CD74
  102973764 [MHC2] group (102973764 [MHC2], 102973944 [MHC2], 102974479 [MHC2], 102976012 [MHC2], 102976287 [MHC2], 102978546 [MHC2], 102992942 [MHC2], 102994322 [MHC2], 102994605 [MHC2]) -> CD74
  CIITA -> RFX5/RFXANK/RFXAP; CREB1; NFYA/NFYB/NFYC
  102973764 [MHC2] group ... 102973764 [MHC2] group

## Genes
  102973375: LOW QUALITY PROTEIN: heat shock cognate 71 kDa protein-like [K03283]
  102973764: MHC class II antigen [K06752]
  102973944: MHC class II antigen [K06752]
  HSPA2 (102974164): heat shock-related 70 kDa protein 2 [K26598]
  RFXAP (102974203): regulatory factor X-associated protein [K08063]
  102974358: LOW QUALITY PROTEIN: heat shock cognate 71 kDa protein-like [K03283]
  102974479: MHC class II antigen [K06752]
  102974923: procathepsin L isoform X1 [K01365; EC 3.4.22.15]
  102976012: MHC class II antigen [K06752]
  102976287: MHC class II antigen [K06752]
  102976852: calreticulin [K08057]
  CD8B (102977193): T-cell surface glycoprotein CD8 beta chain [K06459]
  CD8A (102977953): T-cell surface glycoprotein CD8 alpha chain isoform X2 [K06458]
  102978403: LOW QUALITY PROTEIN: heat shock protein HSP 90-beta-like [K04079]
  102978546: MHC class II antigen [K06752]
  CTSS (102979785): cathepsin S isoform X1 [K01368; EC 3.4.22.27]
  PDIA3 (102979796): protein disulfide-isomerase A3 [K08056; EC 5.3.4.1]
  102980083: LOW QUALITY PROTEIN: heat shock protein HSP 90-alpha-like [K04079]
  IFNG (102981551): interferon gamma [K04687]
  RFXANK (102981790): DNA-binding protein RFXANK isoform X2 [K08062]
  HSPA8 (102982689): LOW QUALITY PROTEIN: heat shock cognate 71 kDa protein [K03283]
  TNF (102983069): tumor necrosis factor [K03156]
  HSPA5 (102983768): endoplasmic reticulum chaperone BiP [K09490; EC 5.6.1.10]
  102983803: LOW QUALITY PROTEIN: heat shock cognate 71 kDa protein-like [K03283]
  CTSB (102983822): cathepsin B isoform X1 [K01363; EC 3.4.22.1]
  CANX (102984407): calnexin [K08054]
  HSP90AB1 (102985047): heat shock protein HSP 90-beta [K04079]
  TAPBP (102985058): tapasin [K08058]
  102985933: MHC class I antigen [K06751]
  102986227: LOW QUALITY PROTEIN: heat shock cognate 71 kDa protein-like [K03283]
  102987950: proteasome activator subunit 2 (PA28 beta) [K06697]
  102988543: procathepsin L-like [K01365; EC 3.4.22.15]
  HSP90AA1 (102988570): heat shock protein HSP 90-alpha [K04079]
  B2M (102988583): beta-2-microglobulin isoform X2 [K08055]
  102989030: LOW QUALITY PROTEIN: heat shock cognate 71 kDa protein-like [K03283]
  CREB1 (102989082): cyclic AMP-responsive element-binding protein 1 isoform X1 [K05870]
  HSPA4 (102989263): heat shock 70 kDa protein 4 [K09489]
  NFYB (102989333): nuclear transcription factor Y subunit beta isoform X1 [K08065]
  102989950: beta-2-microglobulin [K08055]
  RFX5 (102990464): DNA-binding protein RFX5 [K08061]
  HSPA6 (102990601): LOW QUALITY PROTEIN: heat shock 70 kDa protein 6 [K03283]
  PSME3 (102990676): proteasome activator complex subunit 3 [K06698]
  IFI30 (102991609): gamma-interferon-inducible lysosomal thiol reductase [K08059]
  NFYA (102992696): nuclear transcription factor Y subunit alpha isoform X1 [K08064]
  102992942: MHC class II antigen [K06752]
  CIITA (102993456): MHC class II transactivator isoform X1 [K08060; EC 2.7.11.1]
  NFYC (102993670): nuclear transcription factor Y subunit gamma isoform X1 [K08066]
  PSME2 (102993785): proteasome activator complex subunit 2 [K06697]
  CD74 (102993966): HLA class II histocompatibility antigen gamma chain isoform X2 [K06505]
  102994322: MHC class II antigen [K06752]
  LGMN (102994327): legumain [K01369; EC 3.4.22.34]
  102994605: MHC class II antigen [K06752]
  102994908: heat shock 70 kDa protein 1B [K03283]
  TAP1 (102995173): antigen peptide transporter 1 [K05653; EC 7.4.2.14]
  HSPA1B (102995190): heat shock 70 kDa protein 1B [K03283]
  102995465: heat shock 70 kDa protein 1-like [K03283]
  TAP2 (102995730): antigen peptide transporter 2 [K05654; EC 7.4.2.14]
  CTSL (102996148): procathepsin L isoform X2 [K01365; EC 3.4.22.15]
  102996245: MHC class I antigen [K06751]
  PSME1 (102996299): proteasome activator complex subunit 1 [K06696]
  CALR (102996910): calreticulin [K08057]
  112064291: MHC class I antigen [K06751]
  112064292: MHC class I antigen [K06751]
  112064318: MHC class I antigen [K06751]
  112067373: procathepsin L isoform X1 [K01365; EC 3.4.22.15]

## Related pathways
  Proteasome; Natural killer cell mediated cytotoxicity; T cell receptor signaling pathway
